Path2Models BMID000000140997: Reactions with no subsystem (part 1 of 5)
Organism: Accumulibacter phosphatis (strain UW-1)
758 reactions and 572 genes.

1. Cystathionine L-homocysteine-lyase (deaminating), EC 4.4.1.8
   H2O + cystathionine <=> homocysteine zwitterion + NH4(+) + pyruvate  (intracellular)
   Genes: CAP2UW1_1186

2. ammonia:acceptor oxidoreductase, EC 1.7.99.1
   AH2 + hydroxylamine <=> NH4(+) + H2O + an oxidized electron acceptor  (intracellular)
   Genes: MetaCyc_GHXL_2514_MONOMER

3. succinate:acceptor oxidoreductase, EC 1.3.99.1
   AH2 + fumarate(2-) <=> succinate(2-) + an oxidized electron acceptor  (intracellular)
   Genes: CAP2UW1_0923 or CAP2UW1_0924 or CAP2UW1_0925 or CAP2UW1_0926 or CAP2UW1_2382 or CAP2UW1_2383 or CAP2UW1_2384 or CAP2UW1_2385 or MetaCyc_GHXL_931_MONOMER or MetaCyc_GHXL_932_MONOMER or MetaCyc_GHXL_933_MONOMER or MetaCyc_GHXL_934_MONOMER

4. MNXR63618_i
   H(+) + ascorbate + AH2 <=> L-sorbosone 1,4-lactone + an oxidized electron acceptor  (intracellular)
   Genes: MetaCyc_GHXL_2278_MONOMER

5. MNXR63617_i
   L-xylo-hexos-2-ulose <=> L-sorbosone 1,4-lactone  (intracellular)

6. MNXR62055_i, EC 1.14.-.-
   H2O + 3-demethylubiquinol-8 + an oxidized electron acceptor <=> 5-methoxy-2-methyl-3-octaprenylhydroquinone + AH2 + dioxygen  (intracellular)
   Genes: MetaCyc_GHXL_4346_MONOMER

7. MNXR36762_i, EC 2.1.1.201
   H(+) + 5-methoxy-2-methyl-3-octaprenylhydroquinone + S-adenosyl-L-homocysteine <=> S-adenosyl-L-methionine + 6-methoxy-2-octaprenylhydroquinone  (intracellular)
   Genes: MetaCyc_GHXL_4391_MONOMER

8. MNXR36761_i, EC 1.14.13.-
   H2O + NADP(+) + 6-methoxy-2-octaprenylhydroquinone <=> H(+) + 2-methoxy-6-(all-trans-octaprenyl)phenol + dioxygen + NADPH  (intracellular)
   Genes: MetaCyc_GHXL_812_MONOMER

9. superoxide:superoxide oxidoreductase, EC 1.15.1.1
   2 H(+) + 2 superoxide <=> hydrogen peroxide + dioxygen  (intracellular)
   Genes: MetaCyc_GHXL_123_MONOMER

10. L-phenylalanine,tetrahydrobiopterin:oxygen oxidoreductase(4-hydroxylating), EC 1.14.16.1
   5,6,7,8-tetrahydrobiopterin + dioxygen + L-phenylalanine <=> 4a-hydroxytetrahydrobiopterin + L-tyrosine zwitterion  (intracellular)

11. MNXR37718_i, EC 4.2.1.96
   4a-hydroxytetrahydrobiopterin <=> H2O + 7,8-dihydrobiopterin  (intracellular)
   Genes: MetaCyc_GHXL_3369_MONOMER

12. MNXR37719_i, EC 1.5.1.-
   5,6,7,8-tetrahydrobiopterin + NAD(+) <=> H(+) + NADH(2-) + 7,8-dihydrobiopterin  (intracellular)

13. Hydrogen:NAD+ oxidoreductase, EC 1.12.1.2, 1.8.1.15
   H(+) + NADH(2-) <=> NAD(+) + H2  (intracellular)
   Genes: CAP2UW1_0999 or CAP2UW1_1000 or CAP2UW1_1001 or MetaCyc_GHXL_2312_MONOMER or MetaCyc_GHXL_1007_MONOMER

14. hydrogen:2-(2,3-dihydropentaprenyloxy)phenazine oxidoreductase, EC 1.12.2.-, 1.12.98.3
   methanophenazine + H2 <=> dihydromethanophenazine  (intracellular)
   Genes: MetaCyc_GHXL_1336_MONOMER

15. Reduced ferredoxin:dinitrogen oxidoreductase (ATP-hydrolysing), EC 1.18.6.1
   H2 <=> 2 H(+) + 2 e(-)  (intracellular)
   Genes: MetaCyc_GHXL_1336_MONOMER

16. MNXR64198_i
   thioredoxin <=> thioredoxin disulfide + 2 e(-)  (intracellular)

17. O3-acetyl-L-serine:thiosulfate 2-amino-2-carboxyethyltransferase (reducing, L-cysteine-forming), EC 2.5.1.47, 2.5.1.49, 4.2.99.8
   H(+) + thioredoxin + trioxidosulfanidosulfate(1-) + O-acetyl-L-serine zwitterion <=> thioredoxin disulfide + acetate + L-cysteine zwitterion + HSO(3)(-)  (intracellular)
   Genes: CAP2UW1_0445 or CAP2UW1_2893 or CAP2UW1_4024 or CAP2UW1_1025

18. citrate oxaloacetate-lyase (forming acetate from the pro-S carboxymethyl group of citrate), EC 4.1.3.6
   citrate <=> acetate + oxaloacetate  (intracellular)
   Genes: CAP2UW1_2379 or CAP2UW1_2387 or CAP2UW1_3105

19. MNXR36842_i, EC 3.1.1.72
   H2O + acetylxylan <=> acetate + xylan  (intracellular)
   Genes: MetaCyc_GHXL_1867_MONOMER

20. MNXR32316_i, EC 2.1.1.152
   H(+) + S-adenosyl-L-homocysteine + acetate + precorrin-6A <=> precorrin-5(8-) + S-adenosyl-L-methionine + H2O  (intracellular)

21. MNXR49860_i, EC 2.8.1.-
   H(+) + S-adenosyl-L-homocysteine + 5'-deoxyadenosine + L-methionine zwitterion + an unsulfurated sulfur acceptor + 2-methylthio-N-6-isopentyl adenosine-37 tRNA <=> 2 S-adenosyl-L-methionine + N-6-isopentyl adenosine-37 tRNA + S-sulfanyl-[acceptor]  (intracellular)
   Genes: MetaCyc_GHXL_1258_MONOMER or MetaCyc_GHXL_2407_MONOMER

22. MNXR49040_i, EC 2.8.1.6
   H(+) + biotin + 2 5'-deoxyadenosine + 2 L-methionine zwitterion + an unsulfurated sulfur acceptor <=> dethiobiotin(1-) + 2 S-adenosyl-L-methionine + S-sulfanyl-[acceptor]  (intracellular)
   Genes: MetaCyc_GHXL_276_MONOMER

23. MNXR36765_i, EC 2.1.1.131
   2 H(+) + precorrin-4(8-) + S-adenosyl-L-homocysteine <=> S-adenosyl-L-methionine + precorrin-3B  (intracellular)
   Genes: MetaCyc_GHXL_2637_MONOMER

24. MNXR37261_i, EC 1.14.13.83
   H2O + NAD(+) + precorrin-3B <=> H(+) + NADH(2-) + precorrin-3A(7-) + dioxygen  (intracellular)

25. pyruvate:NAD+ 2-oxidoreductase (CoA-acetylating), EC 1.2.1.-, 1.2.1.51, 1.2.4.1, 1.8.1.4, 2.3.1.12
   CoA + pyruvate + NAD(+) <=> NADH(2-) + CO(2) + acetyl-CoA(4-)  (intracellular)
   Genes: CAP2UW1_1838 or CAP2UW1_1839 or CAP2UW1_1840 or CAP2UW1_2390 or CAP2UW1_2510 or CAP2UW1_2511 or CAP2UW1_2512 or CAP2UW1_4249 or MetaCyc_GHXL_2414_MONOMER

26. Acetyl-CoA:carbon-dioxide ligase (ADP-forming), EC 6.4.1.2
   acetyl-CoA(4-) + Carboxybiotin-carboxyl-carrier protein <=> malonyl-CoA(5-) + Holo-[carboxylase]  (intracellular)
   Genes: CAP2UW1_1232 or CAP2UW1_2098 or CAP2UW1_4142 or CAP2UW1_4143

27. biotin-carboxyl-carrier-protein:carbon-dioxide ligase (ADP-forming), EC 6.3.4.14
   ATP + bicarbonate + Holo-[carboxylase] <=> Carboxybiotin-carboxyl-carrier protein + ADP + phosphate  (intracellular)
   Genes: CAP2UW1_4142 or CAP2UW1_1232 or CAP2UW1_2098 or CAP2UW1_4143

28. MNXR62018_i, EC 4.1.1.9
   H(+) + malonyl-CoA <=> CO(2) + acetyl-CoA(4-)  (intracellular)
   Genes: MetaCyc_GHXL_3649_MONOMER

29. MNXR19386_i, EC 2.3.1.180
   CoA + CO(2) + an acetoacetyl-[acp] <=> acetyl-CoA(4-) + a malonyl-[acp]  (intracellular)
   Genes: MetaCyc_GHXL_1546_MONOMER

30. MNXR36778_i, EC 2.3.1.179
   a 3-oxo-cis-vaccenoyl-[acp] + CO(2) + holo-[acyl-carrier protein] <=> a palmitoleoyl-[acp] + a malonyl-[acp]  (intracellular)
   Genes: MetaCyc_GHXL_371_MONOMER

31. MNXR37224_i, EC 2.3.1.-
   (KDO)2-(palmitoleoyl)-lipid IVA + holo-[acyl-carrier protein] <=> a palmitoleoyl-[acp] + (KDO)2-lipid IVA  (intracellular)

32. MNXR37888_i, EC 3.1.2.14
   H2O + a palmitoleoyl-[acp] <=> H(+) + holo-[acyl-carrier protein] + palmitoleate  (intracellular)

33. MNXR64023_i, EC 2.3.1.179
   a cis,cis-delta7,19-C38:2-[acp] + a malonyl-[acp] <=> a cis,cis-delta9,21-3-oxo-C40:2-[acp] + CO(2) + holo-[acyl-carrier protein]  (intracellular)
   Genes: MetaCyc_GHXL_371_MONOMER

34. MNXR64037_i, EC 1.1.1.100
   H(+) + a cis,cis-delta9,21-3-oxo-C40:2-[acp] + NADPH <=> a cis,cis-delta9,21-3-hydroxyC40:2-[acp] + NADP(+)  (intracellular)
   Genes: MetaCyc_GHXL_1544_MONOMER

35. MNXR62742_i, EC 1.1.1.100
   H(+) + NADPH + a 3-oxo-docosapentaenoyl [acp] <=> NADP(+) + 3R-hydroxy-docosapentaenoyl [acp]  (intracellular)

36. MNXR20969_i, EC 1.1.1.100
   H(+) + a 3-oxo-cis-Δ9-hexadecenoyl-[acp] + NADPH <=> a 3R-hydroxy cis Δ9-hexadecenoyl-[acp] + NADP(+)  (intracellular)

37. MNXR20970_i, EC 4.2.1.59
   a 3R-hydroxy cis Δ9-hexadecenoyl-[acp] <=> a trans-Δ3-cis-Δ9-hexadecenoyl-[acp] + H2O  (intracellular)

38. MNXR20971_i, EC 1.3.1.10
   H(+) + a trans-Δ3-cis-Δ9-hexadecenoyl-[acp] + NADPH <=> NADP(+) + a palmitoleoyl-[acp]  (intracellular)

39. MNXR23864_i, EC 1.1.1.100
   H(+) + NADPH + a 3-oxo-hexanoyl-[acp] <=> an (R)-3-hydroxyhexanoyl-[acp] + NADP(+)  (intracellular)

40. MNXR23865_i, EC 4.2.1.59
   H2O + a trans hex-2-enoyl-[acp] <=> an (R)-3-hydroxyhexanoyl-[acp]  (intracellular)

41. MNXR64086_i, EC 1.1.1.100
   H(+) + a cis-delta17-3-oxo-C36:1-[acp] + NADPH <=> a cis-delta17-3-hydroxyC36:1-[acp] + NADP(+)  (intracellular)

42. MNXR62733_i, EC 1.1.1.100
   H(+) + NADPH + 3-oxo-eicosatrienoyl-CoA <=> NADP(+) + 3-hydroxy-eicosatrienoyl-CoA  (intracellular)
   Genes: MetaCyc_GHXL_1544_MONOMER

43. MNXR23861_i, EC 1.1.1.100
   H(+) + NADPH + an acetoacetyl-[acp] <=> NADP(+) + a (R)-3-hydroxybutanoyl-[acp]  (intracellular)
   Genes: MetaCyc_GHXL_1544_MONOMER

44. MNXR20006_i, EC 4.2.1.59
   H2O + a crotonyl-[acp] <=> a (R)-3-hydroxybutanoyl-[acp]  (intracellular)

45. MNXR3146_i, EC 1.1.1.86
   H(+) + (S)-2-hydroxy-2-ethyl-3-oxobutanoate + NADPH <=> (2R,3R)-2,3-dihydroxy-3-methylpentanoate + NADP(+)  (intracellular)
   Genes: MetaCyc_GHXL_4163_MONOMER

46. NADPH2:quinone oxidoreductase, EC 1.6.5.5
   a quinone + NADPH <=> NADP(+) + semiquinone  (intracellular)
   Genes: MetaCyc_GHXL_1934_MONOMER or MetaCyc_GHXL_3587_MONOMER

47. MNXR62989_i, EC 1.1.1.100
   H(+) + NADPH + 3-oxo-docosapentaenoyl-CoA <=> NADP(+) + 3-hydroxy-docosapentaenoyl-CoA  (intracellular)
   Genes: MetaCyc_GHXL_1544_MONOMER

48. NADPH:quinone oxidoreductase, EC 1.6.5.10, 1.6.5.2
   H(+) + a quinone + NADPH <=> a quinol + NADP(+)  (intracellular)
   Genes: MetaCyc_GHXL_1934_MONOMER or MetaCyc_GHXL_2093_MONOMER or MetaCyc_GHXL_3587_MONOMER

49. MNXR62624_i, EC 1.1.1.36
   H(+) + β-ketovaleryl-CoA + NADPH <=> (R)-3-hydroxyvaleryl-CoA + NADP(+)  (intracellular)
   Genes: MetaCyc_GHXL_3956_MONOMER

50. MNXR64075_i, EC 1.1.1.100
   H(+) + a cis,cis-delta11,23-3-oxo-C42:2-[acp] + NADPH <=> a cis,cis-delta11,23-3-hydroxyC42:2-[acp] + NADP(+)  (intracellular)
   Genes: MetaCyc_GHXL_1544_MONOMER

51. MNXR62894_i, EC 1.1.1.36
   H(+) + 3-oxo-fatty acyl-CoA(4-) + NADPH <=> NADP(+) + a (3R)-3-hydroxyacyl-CoA  (intracellular)
   Genes: MetaCyc_GHXL_3956_MONOMER

52. MNXR22911_i, EC 4.2.1.119
   H2O + a trans-2-enoyl-CoA <=> a (3R)-3-hydroxyacyl-CoA  (intracellular)
   Genes: MetaCyc_GHXL_1078_MONOMER or MetaCyc_GHXL_1149_MONOMER or MetaCyc_GHXL_1253_MONOMER or MetaCyc_GHXL_2397_MONOMER or MetaCyc_GHXL_2783_MONOMER or MetaCyc_GHXL_3224_MONOMER or MetaCyc_GHXL_4370_MONOMER

53. MNXR22956_i, EC 4.2.1.17
   a cis-2-enoyl-CoA + H2O <=> a (3R)-3-hydroxyacyl-CoA  (intracellular)
   Genes: MetaCyc_GHXL_1078_MONOMER or MetaCyc_GHXL_1149_MONOMER or MetaCyc_GHXL_1253_MONOMER or MetaCyc_GHXL_2397_MONOMER or MetaCyc_GHXL_2783_MONOMER or MetaCyc_GHXL_3224_MONOMER or MetaCyc_GHXL_4370_MONOMER

54. MNXR20609_i, EC 5.1.2.3
   a (3R)-3-hydroxyacyl-CoA <=> a (3S)-3-hydroxyacyl-CoA  (intracellular)
   Genes: MetaCyc_GHXL_3492_MONOMER

55. MNXR20333_i, EC 4.2.1.17, 4.2.1.74
   H2O + a trans-2-enoyl-CoA <=> a (3S)-3-hydroxyacyl-CoA  (intracellular)
   Genes: MetaCyc_GHXL_1078_MONOMER or MetaCyc_GHXL_1149_MONOMER or MetaCyc_GHXL_1253_MONOMER or MetaCyc_GHXL_2397_MONOMER or MetaCyc_GHXL_2783_MONOMER or MetaCyc_GHXL_3224_MONOMER or MetaCyc_GHXL_4370_MONOMER

56. MNXR61444_i, EC 1.1.1.211, 1.1.1.35
   H(+) + NADH(2-) + 3-oxo-fatty acyl-CoA(4-) <=> a (3S)-3-hydroxyacyl-CoA + NAD(+)  (intracellular)
   Genes: MetaCyc_GHXL_3489_MONOMER or MetaCyc_GHXL_3492_MONOMER

57. 2-Oxoglutarate dehydrogenase complex, EC 1.2.1.52, 1.2.4.2, 1.8.1.4, 2.3.1.61
   CoA + 2-oxoglutarate + NAD(+) <=> NADH(2-) + CO(2) + succinyl-CoA(5-)  (intracellular)
   Genes: CAP2UW1_1840 or CAP2UW1_2388 or CAP2UW1_2389 or CAP2UW1_2390 or CAP2UW1_2583 or CAP2UW1_2584 or CAP2UW1_4249

58. 3-methyl-2-oxobutanoate:[dihydrolipoyllysine-residue (2-methylpropanoyl)transferase] lipoyllysine 2-oxidoreductase (decarboxylating, acceptor-2-methylpropanoylating), EC 1.2.4.4
   H(+) + 3-methyl-2-oxobutanoate + Enzyme N6-(lipoyl)lysine <=> CO(2) + [Dihydrolipoyllysine-residue (2-methylpropanoyl)transferase] S-(2-methylpropanoyl)dihydrolipoyllysine  (intracellular)
   Genes: CAP2UW1_1243

59. (S)-3-Methyl-2-oxopentanoate:[dihydrolipoyllysine-residue (2-methylpropanoyl)transferase] lipoyllysine 2-oxidoreductase (decarboxylating, acceptor-2-methylpropanoylating), EC 1.2.4.4
   H(+) + (S)-3-methyl-2-oxovalerate + Enzyme N6-(lipoyl)lysine <=> CO(2) + [Dihydrolipoyllysine-residue (2-methylpropanoyl)transferase] S-(2-methylbutanoyl)dihydrolipoyllysine  (intracellular)
   Genes: CAP2UW1_1243

60. 4-methyl-2-oxopentanoate:[dihydrolipoyllysine-residue (2-methylpropanoyl)transferase] lipoyllysine 2-oxidoreductase (decarboxylating, acceptor-2-methylpropanoylating), EC 1.2.4.4
   H(+) + 4-methyl-2-oxopentanoate + Enzyme N6-(lipoyl)lysine <=> CO(2) + [Dihydrolipoyllysine-residue (2-methylpropanoyl)transferase] S-(3-methylbutanoyl)dihydrolipoyllysine  (intracellular)
   Genes: CAP2UW1_1243

61. 2-oxoglutarate:[dihydrolipoyllysine-residue succinyltransferase]-lipoyllysine 2-oxidoreductase (decarboxylating, acceptor-succinylating), EC 1.2.4.2
   2 H(+) + 2-oxoglutarate + Enzyme N6-(lipoyl)lysine <=> CO(2) + [Dihydrolipoyllysine-residue succinyltransferase] S-succinyldihydrolipoyllysine  (intracellular)
   Genes: CAP2UW1_1840 or CAP2UW1_2388 or CAP2UW1_2389 or CAP2UW1_2390 or CAP2UW1_2583 or CAP2UW1_2584 or CAP2UW1_4249

62. RXN-13158.c, EC 1.1.1.85
   NAD(+) + (2R,3S)-3-isopropylmalate(2-) <=> NADH(2-) + CO(2) + 4-methyl-2-oxopentanoate  (intracellular)
   Genes: CAP2UW1_0184 or CAP2UW1_1223 or MetaCyc_GHXL_185_MONOMER or MetaCyc_GHXL_1232_MONOMER

63. MNXR62608_i, EC 4.1.1.32
   CO(2) + phosphoenolpyruvate + IDP <=> ITP(3-) + oxaloacetate  (intracellular)
   Genes: MetaCyc_GHXL_780_MONOMER or MetaCyc_GHXL_1307_MONOMER

64. MNXR61478_i, EC 2.3.3.5
   H2O + oxaloacetate + propanoyl-CoA <=> H(+) + CoA + (2S,3S)-2-methylcitrate(3-)  (intracellular)
   Genes: MetaCyc_GHXL_714_MONOMER

65. MNXR33677_i, EC 4.2.1.79
   (Z)-but-2-ene-1,2,3-tricarboxylate + H2O <=> (2S,3S)-2-methylcitrate(3-)  (intracellular)
   Genes: MetaCyc_GHXL_715_MONOMER

66. MNXR6776_i, EC 4.1.1.31
   oxaloacetate + phosphate <=> bicarbonate + phosphoenolpyruvate  (intracellular)
   Genes: MetaCyc_GHXL_1523_MONOMER

67. R07641, EC 6.3.4.16, 6.3.5.5
   2 H(+) + carbamoyl phosphate(2-) + 2 ADP + phosphate <=> NH4(+) + 2 ATP + bicarbonate  (intracellular)
   Genes: MetaCyc_GHXL_977_MONOMER or MetaCyc_GHXL_3775_MONOMER or MetaCyc_GHXL_3776_MONOMER or MetaCyc_GHXL_4369_MONOMER

68. MNXR61852_i, EC 6.4.1.2
   H(+) + ADP + phosphate + malonyl-CoA <=> acetyl-CoA(4-) + ATP + bicarbonate  (intracellular)
   Genes: MetaCyc_GHXL_1144_MONOMER or MetaCyc_GHXL_2109_MONOMER or MetaCyc_GHXL_4187_MONOMER or MetaCyc_GHXL_4188_MONOMER

69. MNXR20175_i, EC 6.3.4.14
   H(+) + a carboxylated-biotinylated [BCCP dimer] + ADP + phosphate <=> ATP + bicarbonate + a biotinylated [BCCP dimer]  (intracellular)
   Genes: MetaCyc_GHXL_1144_MONOMER or MetaCyc_GHXL_4187_MONOMER

70. MNXR62331_i, EC 1.2.1.27
   H(+) + NADH(2-) + bicarbonate + propanoyl-CoA <=> CoA + H2O + NAD(+) + (S)-methylmalonate semialdehyde  (intracellular)
   Genes: MetaCyc_GHXL_2867_MONOMER

71. RXN-14056
   (R)-methylmalonate-semialdehyde <=> (S)-methylmalonate semialdehyde  (intracellular)

72. L-Histidinol:NAD+ oxidoreductase, EC 1.1.1.23
   3 H(+) + 2 NADH(2-) + L-histidine zwitterion <=> L-histidinol(1+) + H2O + 2 NAD(+)  (intracellular)
   Genes: CAP2UW1_4033 or MetaCyc_GHXL_4075_MONOMER

73. MNXR26379_i, EC 1.17.1.4
   2 H(+) + NADH(2-) + urate <=> 9H-xanthine + H2O + NAD(+)  (intracellular)

74. 4-(phosphonooxy)threonine:NAD oxidoreductase, EC 1.1.1.262
   NADH(2-) + 3-ammonio-2-oxopropyl phosphate(1-) + CO(2) <=> 4-(phosphonooxy)-L-threonine + NAD(+)  (intracellular)
   Genes: MetaCyc_GHXL_818_MONOMER

75. MNXR22552_i, EC 1.1.1.-
   NADH(2-) + CO(2) + D-ribulose 5-phosphate(2-) <=> 6-phosphonatooxy-D-gluconate + NAD(+)  (intracellular)

76. MNXR62107_i, EC 1.8.1.-
   H2O + NAD(+) + a primary alcohol <=> H(+) + NADH(2-) + alkyl hydroperoxide  (intracellular)
   Genes: MetaCyc_GHXL_4500_MONOMER

77. MNXR63926_i, EC 1.11.1.15
   thioredoxin + alkyl hydroperoxide <=> thioredoxin disulfide + H2O + a primary alcohol  (intracellular)
   Genes: MetaCyc_GHXL_4499_MONOMER

78. Glycerophosphodiester glycerophosphohydrolase, EC 3.1.4.46
   H2O + glycerol 1-phosphodiester <=> H(+) + sn-glycerol 3-phosphate(2-) + a primary alcohol  (intracellular)
   Genes: MetaCyc_GHXL_2057_MONOMER

79. primary_alcohol:NADP+ oxidoreductase, EC 1.1.1.2, 1.1.1.71
   H(+) + aldehyde + NADPH <=> NADP(+) + a primary alcohol  (intracellular)
   Genes: MetaCyc_GHXL_1643_MONOMER

80. MNXR61450_i, EC 1.11.1.15
   [protein]-disulfide + H2O + a primary alcohol <=> alkyl hydroperoxide + 2 peptidyl-cysteine  (intracellular)
   Genes: MetaCyc_GHXL_4499_MONOMER

81. MNXR61487_i, EC 2.1.1.63
   a DNA containing 6-O-methylguanine + peptidyl-cysteine <=> DNA (without 6-O-methylguanine) + a protein-S-methyl-L-cysteine  (intracellular)
   Genes: MetaCyc_GHXL_253_MONOMER or MetaCyc_GHXL_2675_MONOMER

82. Carboxylic-ester hydrolase, EC 3.1.1.1
   H(+) + fatty acid anion + a primary alcohol <=> carboxylic ester + H2O  (intracellular)
   Genes: MetaCyc_GHXL_184_MONOMER or MetaCyc_GHXL_2170_MONOMER

83. phosphate-monoester phosphohydrolase, EC 3.1.3.1, 3.1.3.2
   a primary alcohol + phosphate <=> phosphate monoester (0) + H2O  (intracellular)
   Genes: MetaCyc_GHXL_199_MONOMER

84. MNXR23874_i, EC 1.1.1.100
   H(+) + NADPH + a 3-oxo-dodecanoyl-[acp] <=> a (R)-3-hydroxydodecanoyl-[acp] + NADP(+)  (intracellular)
   Genes: MetaCyc_GHXL_1544_MONOMER

85. MNXR23875_i, EC 4.2.1.59
   H2O + a trans dodec-2-enoyl-[acp] <=> a (R)-3-hydroxydodecanoyl-[acp]  (intracellular)

86. MNXR64058_i, EC 1.1.1.100
   H(+) + a cis,cis-delta5,17-3-oxo-C36:2-[acp] + NADPH <=> a cis,cis-delta5,17-3-hydroxyC36:2[acp] + NADP(+)  (intracellular)
   Genes: MetaCyc_GHXL_1544_MONOMER

87. MNXR63284_i, EC 1.1.1.36
   H(+) + NADPH + acetoacetyl-CoA <=> (R)-3-hydroxybutanoyl-CoA(4-) + NADP(+)  (intracellular)

88. MNXR64025_i, EC 1.1.1.100
   H(+) + a cis,cis-delta17,35-3-oxo-C54:2-[acp] + NADPH <=> a cis,cis-delta17,35-3-hydroxyC54:2-[acp] + NADP(+)  (intracellular)
   Genes: MetaCyc_GHXL_1544_MONOMER

89. MNXR22342_i, EC 1.1.1.145
   H(+) + NADPH + 3-[(3aS,4S,7aS)-7a-methyl-1,5-dioxo-octahydro-1H-inden-4-yl]propanoyl-CoA <=> 5-hydroxy-3-[(3aS,4S,5R,7aS)-7a-methyl-1,5-dioxo-octahydro-1H-inden-4-yl]propanoyl-CoA + NADP(+)  (intracellular)

90. MNXR62680_i, EC 1.3.99.-
   AH2 + (2E)-3-[(3aS,4S,5R,7aS)-5-hydroxy-7a-methyl-1-oxo-octahydro-1H-inden-4-yl]prop-2-enoyl-CoA <=> 5-hydroxy-3-[(3aS,4S,5R,7aS)-7a-methyl-1,5-dioxo-octahydro-1H-inden-4-yl]propanoyl-CoA + an oxidized electron acceptor  (intracellular)

91. MNXR58323_i, EC 1.14.19.-, 1.14.19.6
   2 H2O + linoleate + an oxidized electron acceptor <=> AH2 + oleate + dioxygen  (intracellular)
   Genes: MetaCyc_GHXL_2578_MONOMER

92. NADH:acceptor oxidoreductase, EC 1.6.99.3, 1.6.99.5
   H(+) + NADH(2-) + an oxidized electron acceptor <=> AH2 + NAD(+)  (intracellular)
   Genes: MetaCyc_GHXL_2005_MONOMER or MetaCyc_GHXL_3802_MONOMER or MetaCyc_GHXL_3803_MONOMER or MetaCyc_GHXL_3804_MONOMER or MetaCyc_GHXL_3808_MONOMER or MetaCyc_GHXL_3810_MONOMER or MetaCyc_GHXL_3813_MONOMER or MetaCyc_GHXL_3814_MONOMER or MetaCyc_GHXL_3895_MONOMER or MetaCyc_GHXL_3897_MONOMER or MetaCyc_GHXL_3898_MONOMER or MetaCyc_GHXL_3899_MONOMER or MetaCyc_GHXL_3809_MONOMER or MetaCyc_GHXL_3811_MONOMER or MetaCyc_GHXL_3807_MONOMER or MetaCyc_GHXL_3812_MONOMER

93. NADPH:acceptor oxidoreductase, EC 1.6.99.1, 1.6.99.6
   H(+) + NADPH + an oxidized electron acceptor <=> AH2 + NADP(+)  (intracellular)
   Genes: MetaCyc_GHXL_2093_MONOMER

94. MNXR63676_i
   AH2 + benzoylsuccinyl-CoA <=> 2-carboxymethyl-3-hydroxyphenylpropionyl-CoA + an oxidized electron acceptor  (intracellular)
   Genes: MetaCyc_GHXL_3489_MONOMER or MetaCyc_GHXL_3492_MONOMER

95. L-sorbose:acceptor 1-oxidoreductase, EC 1.1.99.32
   AH2 + L-xylo-hexos-2-ulose <=> L-sorbopyranose + an oxidized electron acceptor  (intracellular)

96. D-Sorbitol:(acceptor) 1-oxidoreductase, EC 1.1.99.21
   AH2 + L-sorbopyranose <=> D-glucitol + an oxidized electron acceptor  (intracellular)

97. MNXR62255_i
   2 H(+) + ascorbate + an oxidized electron acceptor <=> AH2 + Ascorbate radical  (intracellular)

98. MNXR57578_i, EC 4.1.99.19
   2 H(+) + 2-iminoacetate + 5'-deoxyadenosine + L-methionine zwitterion + 4-methylphenol + an oxidized electron acceptor <=> S-adenosyl-L-methionine + AH2 + L-tyrosine zwitterion  (intracellular)

99. hydrogen:(acceptor) oxidoreductase, EC 1.12.1.2, 1.12.2.1, 1.12.99.6
   AH2 <=> an oxidized electron acceptor + H2  (intracellular)
   Genes: MetaCyc_GHXL_2312_MONOMER or MetaCyc_GHXL_2313_MONOMER

100. MNXR63289_i
   H(+) + 2-acetyllactate + an oxidized electron acceptor <=> CO(2) + butane-2,3-dione + AH2  (intracellular)

101. MNXR62090_i
   H(+) + AH2 + 2-(sulfomethyl)thiazolidine-4-carboxylate <=> sulfoethylcysteine + an oxidized electron acceptor  (intracellular)

102. donor:hydrogen-peroxide oxidoreductase, EC 1.11.1.16, 1.11.1.21, 1.11.1.7
   2 H2O + an oxidized electron acceptor <=> hydrogen peroxide + AH2  (intracellular)
   Genes: MetaCyc_GHXL_2435_MONOMER

103. ammonia monooxygenase, EC 1.14.99.39
   H2O + hydroxylamine + an oxidized electron acceptor <=> NH4(+) + AH2 + dioxygen  (intracellular)

104. D-amino-acid:(acceptor) oxidoreductase (deaminating), EC 1.4.99.1
   H2O + a D-amino acid + an oxidized electron acceptor <=> H(+) + NH4(+) + AH2 + a 2-oxocarboxylate  (intracellular)
   Genes: MetaCyc_GHXL_937_MONOMER

105. MNXR63686_i, EC 1.1.1.-
   H(+) + 2-dehydro-L-idonate + AH2 <=> L-sorbosone 2,6-lactone + H2O + an oxidized electron acceptor  (intracellular)
   Genes: MetaCyc_GHXL_2278_MONOMER

106. MNXR63616_i
   L-xylo-hexos-2-ulose <=> L-sorbosone 2,6-lactone  (intracellular)

107. (R)-2-hydroxy-acid:acceptor 2-oxidoreductase, EC 1.1.99.6
   pyruvate + AH2 <=> (R)-lactate + an oxidized electron acceptor  (intracellular)
   Genes: MetaCyc_GHXL_2591_MONOMER or MetaCyc_GHXL_4254_MONOMER

108. MNXR49244_i, EC 1.1.5.-
   pyruvate + an electron-transfer-related quinol <=> an electron-transfer-related quinone + (R)-lactate  (intracellular)

109. MNXR61920_i, EC 1.1.2.4
   2 H(+) + 2 a reduced c-type cytochrome + pyruvate <=> 2 ferricytochrome c + (R)-lactate  (intracellular)
   Genes: MetaCyc_GHXL_3136_MONOMER or MetaCyc_GHXL_3542_MONOMER

110. MNXR63084_i
   a reduced c-type cytochrome + an oxidized cytochrome c554 <=> a reduced cytochrome c554 + ferricytochrome c  (intracellular)

111. MNXR62050_i, EC 1.7.2.5
   H2O + 2 ferricytochrome c + dinitrogen oxide <=> 2 H(+) + 2 a reduced c-type cytochrome + 2 nitric oxide  (intracellular)
   Genes: MetaCyc_GHXL_2346_MONOMER

112. MNXR61915_i, EC 1.11.1.5
   2 H2O + 2 ferricytochrome c <=> 2 a reduced c-type cytochrome + hydrogen peroxide  (intracellular)
   Genes: MetaCyc_GHXL_961_MONOMER

113. MNXR61914_i, EC 1.9.3.1
   2 H2O + 4 ferricytochrome c <=> 4 a reduced c-type cytochrome + dioxygen  (intracellular)
   Genes: MetaCyc_GHXL_1799_MONOMER or MetaCyc_GHXL_1800_MONOMER or MetaCyc_GHXL_2559_MONOMER or MetaCyc_GHXL_2561_MONOMER or MetaCyc_GHXL_3454_MONOMER or MetaCyc_GHXL_4197_MONOMER or MetaCyc_GHXL_2562_MONOMER or MetaCyc_GHXL_4199_MONOMER or MetaCyc_GHXL_4200_MONOMER

114. MNXR62051_i, EC 1.7.2.1
   H2O + nitric oxide + ferricytochrome c <=> 2 H(+) + nitrite + a reduced c-type cytochrome  (intracellular)

115. MNXR62554_i, EC 1.7.2.4
   H2O + 2 ferricytochrome c + dinitrogen <=> 2 H(+) + 2 a reduced c-type cytochrome + dinitrogen oxide  (intracellular)
   Genes: MetaCyc_GHXL_3449_MONOMER

116. MNXR63083_i, EC 1.7.2.-
   3 H(+) + a reduced c-type cytochrome + nitric oxide <=> ferricytochrome c + hydroxylamine  (intracellular)

117. MNXR61976_i, EC 1.7.2.-
   H2O + 2 ferricytochrome c + hydroxylamine <=> 5 H(+) + nitrite + 2 a reduced c-type cytochrome  (intracellular)

118. MNXR61471_i, EC 1.7.2.2
   7 H(+) + nitrite + 6 a reduced c-type cytochrome <=> NH4(+) + 2 H2O + 6 ferricytochrome c  (intracellular)

119. MNXR61449_i, EC 1.10.2.2
   2 a reduced c-type cytochrome + L-glutamine residue <=> an ubiquinol + 2 ferricytochrome c  (intracellular)
   Genes: MetaCyc_GHXL_4244_MONOMER or MetaCyc_GHXL_318_MONOMER or MetaCyc_GHXL_1681_MONOMER

120. MNXR63948_i, EC 1.3.5.2, 1.3.99.11
   (S)-dihydroorotate + L-glutamine residue <=> an ubiquinol + orotate  (intracellular)
   Genes: MetaCyc_GHXL_2987_MONOMER

121. MNXR21696_i, EC 2.1.1.64
   H(+) + an ubiquinol + S-adenosyl-L-homocysteine <=> S-adenosyl-L-methionine + a demethylated ubiquinol  (intracellular)
   Genes: MetaCyc_GHXL_1093_MONOMER

122. S-adenosyl-L-methionine:tRNA 5-methylaminomethyl-2-thiouridine methyltransferase, EC 2.1.1.61
   H(+) + S-adenosyl-L-homocysteine + tRNA containing 5-methylaminomethyl-2-thiouridylate <=> S-adenosyl-L-methionine + a tRNA containing 5-aminomethyl-2-thiouridine  (intracellular)
   Genes: MetaCyc_GHXL_2962_MONOMER

123. MNXR23725_i, EC 2.1.1.64
   H(+) + S-adenosyl-L-homocysteine + ubiquinol-10 <=> S-adenosyl-L-methionine + 3-demethylubiquinol-10  (intracellular)
   Genes: MetaCyc_GHXL_1093_MONOMER

124. MNXR1632_i, EC 2.1.1.64
   H(+) + S-adenosyl-L-homocysteine + ubiquinol-8 <=> S-adenosyl-L-methionine + 3-demethylubiquinol-8  (intracellular)
   Genes: MetaCyc_GHXL_1093_MONOMER

125. MNXR23718_i, EC 2.1.1.64
   H(+) + ubiquinol-7 + S-adenosyl-L-homocysteine <=> S-adenosyl-L-methionine + 3-demethylubiquinol-7  (intracellular)

126. MNXR35271_i, EC 2.1.1.64
   H(+) + S-adenosyl-L-homocysteine + ubiquinol-9 <=> S-adenosyl-L-methionine + 3-demethylubiquinol-9  (intracellular)

127. MNXR13760_i, EC 2.1.1.64
   H(+) + S-adenosyl-L-homocysteine + ubiquinol-6 <=> S-adenosyl-L-methionine + 3-demethylubiquinol-6  (intracellular)
   Genes: MetaCyc_GHXL_1093_MONOMER

128. S-adenosyl-L-methionine:uroporphyrinogen-III C-methyltransferase, EC 2.1.1.107
   H(+) + S-adenosyl-L-homocysteine + precorrin-1(8-) <=> S-adenosyl-L-methionine + uroporphyrinogen III(8-)  (intracellular)
   Genes: MetaCyc_GHXL_4177_MONOMER

129. MNXR6043_i, EC 2.1.1.107
   S-adenosyl-L-homocysteine + precorrin-2(7-) <=> S-adenosyl-L-methionine + precorrin-1(8-)  (intracellular)
   Genes: MetaCyc_GHXL_589_MONOMER or MetaCyc_GHXL_1537_MONOMER

130. MNXR5286_i, EC 2.1.1.107
   H(+) + 2 S-adenosyl-L-homocysteine + precorrin-2(7-) <=> 2 S-adenosyl-L-methionine + uroporphyrinogen III(8-)  (intracellular)
   Genes: MetaCyc_GHXL_4177_MONOMER

131. MNXR9219_i, EC 2.1.1.196
   2 H(+) + S-adenosyl-L-methionine + cobalt-precorrin-7 <=> CO(2) + S-adenosyl-L-homocysteine + cobalt-precorrin-8x  (intracellular)

132. MNXR37818_i
   cobalt-precorrin-8x <=> cobyrinate  (intracellular)
   Genes: MetaCyc_GHXL_2643_MONOMER

133. MNXR63614_i, EC 6.3.5.11
   2 H2O + 2 ATP + 2 L-glutamine zwitterion + cobyrinate <=> 3 H(+) + 2 ADP + 2 L-glutamate + 2 phosphate + cob(II)yrinic acid a,c diamide(4-)  (intracellular)
   Genes: MetaCyc_GHXL_4732_MONOMER or MetaCyc_GHXL_4719_MONOMER or MetaCyc_GHXL_183_MONOMER or MetaCyc_GHXL_3826_MONOMER or MetaCyc_GHXL_4404_MONOMER

134. MNXR62101_i, EC 1.16.8.1
   3 H(+) + flavin mononucleotide + 2 cob(I)yrinate a,c-diamide <=> FMNH2 + 2 cob(II)yrinic acid a,c diamide(4-)  (intracellular)
   Genes: MetaCyc_GHXL_3948_MONOMER

135. MNXR23444_i, EC 1.14.99.40
   H(+) + NADH(2-) + FMNH2 + dioxygen <=> 5,6-dimethylbenzimidazole + D-erythrose 4-phosphate(2-) + unknown + NAD(+)  (intracellular)
   Genes: MetaCyc_GHXL_3948_MONOMER

136. MNXR24134_i
   selenophosphate + tRNA containing 5-methylaminomethyl-2-thiouridylate <=> tRNA containing 5-methylaminomethyl-2-selenouridine + unknown  (intracellular)
   Genes: MetaCyc_GHXL_3293_MONOMER

137. Secondary_alcohol:NAD+ oxidoreductase, EC 1.1.1.1, 1.1.1.-
   H(+) + NADH(2-) + ketone <=> a secondary alcohol + NAD(+)  (intracellular)
   Genes: MetaCyc_GHXL_1643_MONOMER

138. MNXR62675_i, EC 1.2.1.-
   H(+) + NADH(2-) + propanoyl-CoA <=> CoA + NAD(+) + propanal  (intracellular)

139. MNXR5767_i, EC 1.1.1.-, 1.1.1.41
   H(+) + NADH(2-) + oxalatosuccinate(3-) <=> D-threo-isocitrate(3-) + NAD(+)  (intracellular)
   Genes: MetaCyc_GHXL_669_MONOMER

140. MNXR5632_i, EC 1.1.1.-, 1.1.1.42
   H(+) + oxalatosuccinate(3-) + NADPH <=> D-threo-isocitrate(3-) + NADP(+)  (intracellular)
   Genes: MetaCyc_GHXL_669_MONOMER

141. MNXR3069_i, EC 1.1.1.42
   D-threo-isocitrate(3-) + NADP(+) <=> CO(2) + 2-oxoglutarate + NADPH  (intracellular)
   Genes: MetaCyc_GHXL_669_MONOMER

142. MNXR61480_i, EC 1.2.7.3
   CO(2) + 2 reduced ferredoxin + succinyl-CoA <=> CoA + 2 oxidized ferredoxin + 2-oxoglutarate  (intracellular)
   Genes: MetaCyc_GHXL_2610_MONOMER

143. 2-oxoglutarate:oxygen oxidoreductase (decarboxylating, ethylene-forming), EC 1.13.12.19
   2 H(+) + 2-oxoglutarate + dioxygen <=> 3 CO(2) + H2O + ethene  (intracellular)

144. MNXR64055_i, EC 2.3.1.179
   a cis,cis-delta17,35-C54:2-[acp] + a malonyl-[acp] <=> a cis,cis-delta19,37-3-oxo-C56:2-[acp] + CO(2) + holo-[acyl-carrier protein]  (intracellular)
   Genes: MetaCyc_GHXL_371_MONOMER

145. MNXR64059_i, EC 1.1.1.100
   H(+) + a cis,cis-delta19,37-3-oxo-C56:2-[acp] + NADPH <=> a cis,cis-delta19,37-3-hydroxy-C56:2-[acp] + NADP(+)  (intracellular)
   Genes: MetaCyc_GHXL_1544_MONOMER

146. MNXR62701_i
   H(+) + NADPH + selenodiglutathione(2-) <=> H(+) + NADP(+) + glutathione + glutathioselenol(1-)  (intracellular)

147. MNXR62703_i
   H(+) + NADPH + glutathioselenol(1-) <=> NADP(+) + glutathione + hydrogen selenide  (intracellular)

148. MNXR62674_i, EC 1.8.4.9
   3 H(+) + selenous acid + AMP + glutathione disulfide(2-) <=> 2 H(+) + adenosine 5'-phosphoselenate + 2 glutathione  (intracellular)

149. MNXR23659_i, EC 2.3.2.2
   hypoglycin A + glutathione <=> hypoglycin B + L-cysteinylglycine  (intracellular)
   Genes: MetaCyc_GHXL_232_MONOMER or MetaCyc_GHXL_1187_MONOMER

150. S-(2-Hydroxyacyl)glutathione hydrolase, EC 3.1.2.6
   H2O + S-(2-hydroxyacyl)glutathione <=> glutathione + 2-hydroxy carboxylate  (intracellular)
   Genes: MetaCyc_GHXL_3965_MONOMER

151. MNXR23871_i, EC 1.1.1.100
   H(+) + NADPH + a 3-oxo-decanoyl-[acp] <=> NADP(+) + an (R)-3-hydroxydecanoyl-[acp]  (intracellular)
   Genes: MetaCyc_GHXL_1544_MONOMER